A KEGG organism pathway
Organism: Arabidopsis thaliana (thale cress) (Eukaryotes > Plants > Eudicots > Mustard family)

Genes:
  AT1G04810: 26S proteasome regulatory complex, non-ATPase subcomplex, Rpn2/Psmd1 subunit [K03032]
  RPT5B (AT1G09100): 26S proteasome AAA-ATPase subunit RPT5B [K03065]
  PBE1 (AT1G13060): 20S proteasome beta subunit E1 [K02737; EC 3.4.25.1]
  PAB1 (AT1G16470): proteasome subunit PAB1 [K02726; EC 3.4.25.1]
  EMB2719 (AT1G20200): PAM domain (PCI/PINT associated module) protein [K03033]
  PBC1 (AT1G21720): proteasome beta subunit C1 [K02735; EC 3.4.25.1]
  ATS9 (AT1G29150): non-ATPase subunit 9 [K03036]
  AT1G45000: AAA-type ATPase family protein [K03064]
  PAF2 (AT1G47250): 20S proteasome alpha subunit F2 [K02725; EC 3.4.25.1]
  RPT1A (AT1G53750): regulatory particle triple-A 1A [K03061]
  AT1G53780: 26S proteasome regulatory complex ATPase [K03061]
  PAE1 (AT1G53850): 20S proteasome alpha subunit E1 [K02729; EC 3.4.25.1]
  PBG1 (AT1G56450): 20S proteasome beta subunit G1 [K02736; EC 3.4.25.1]
  RPN12a (AT1G64520): regulatory particle non-ATPase 12A [K03031]
  DSS1(I) (AT1G64750): deletion of SUV3 suppressor 1(I) [K10881]
  AT1G67250: Proteasome maturation factor UMP1 [K11599]
  AT1G75990: PAM domain (PCI/PINT associated module) protein [K03033]
  PBC2 (AT1G77440): 20S proteasome beta subunit C2 [K02735; EC 3.4.25.1]
  AT1G79210: N-terminal nucleophile aminohydrolases (Ntn hydrolases) superfamily protein [K02726; EC 3.4.25.1]
  PAA2 (AT2G05840): 20S proteasome subunit PAA2 [K02730; EC 3.4.25.1]
  RPT2b (AT2G20140): AAA-type ATPase family protein [K03062]
  RPN1A (AT2G20580): 26S proteasome regulatory subunit S2 1A [K03028]
  RPN13 (AT2G26590): regulatory particle non-ATPase 13 [K06691]
  PAG1 (AT2G27020): 20S proteasome alpha subunit G1 [K02727; EC 3.4.25.1]
  AT2G32730: 26S proteasome regulatory complex, non-ATPase subcomplex, Rpn2/Psmd1 subunit [K03032]
  RPT5A (AT3G05530): regulatory particle triple-A ATPase 5A [K03065]
  MEE34 (AT3G11270): Mov34/MPN/PAD-1 family protein [K03038]
  PA200 (AT3G13330): proteasome activating protein 200 [K06699]
  PAE2 (AT3G14290): 20S proteasome alpha subunit E2 [K02729; EC 3.4.25.1]
  PAC1 (AT3G22110): 20S proteasome alpha subunit C1 [K02728; EC 3.4.25.1]
  PBD1 (AT3G22630): 20S proteasome beta subunit D1 [K02734; EC 3.4.25.1]
  AT3G26340: N-terminal nucleophile aminohydrolases (Ntn hydrolases) superfamily protein [K02737; EC 3.4.25.1]
  PBB1 (AT3G27430): N-terminal nucleophile aminohydrolases (Ntn hydrolases) superfamily protein [K02739; EC 3.4.25.1]
  PAD1 (AT3G51260): 20S proteasome alpha subunit PAD1 [K02731; EC 3.4.25.1]
  AT3G53970: proteasome inhibitor-like protein [K06700]
  PBF1 (AT3G60820): N-terminal nucleophile aminohydrolases (Ntn hydrolases) superfamily protein [K02732; EC 3.4.25.1]
  PBD2 (AT4G14800): 20S proteasome beta subunit D2 [K02734; EC 3.4.25.1]
  AT4G15165: N-terminal nucleophile aminohydrolases (Ntn hydrolases) superfamily protein [K02728; EC 3.4.25.1]
  AT4G19006: Proteasome component (PCI) domain protein [K03039]
  AT4G24820: 26S proteasome regulatory subunit Rpn7 [K03037]
  RPN1B (AT4G28470): 26S proteasome regulatory subunit S2 1B [K03028]
  RPT2a (AT4G29040): regulatory particle AAA-ATPase 2A [K03062]
  PBA1 (AT4G31300): N-terminal nucleophile aminohydrolases (Ntn hydrolases) superfamily protein [K02738; EC 3.4.25.1]
  RPN10 (AT4G38630): regulatory particle non-ATPase 10 [K03029]
  RPN8A (AT5G05780): RP non-ATPase subunit 8A [K03038]
  EMB2107 (AT5G09900): 26S proteasome regulatory subunit, putative (RPN5) [K03035]
  RPT6A (AT5G19990): regulatory particle triple-A ATPase 6A [K03066]
  AT5G20000: AAA-type ATPase family protein [K03066]
  AT5G23540: Mov34/MPN/PAD-1 family protein [K03030]
  PAA1 (AT5G35590): proteasome alpha subunit A1 [K02730; EC 3.4.25.1]
  AT5G38650: Proteasome maturation factor UMP1 [K11599]
  PBB2 (AT5G40580): 20S proteasome beta subunit PBB2 [K02739; EC 3.4.25.1]
  RPN12b (AT5G42040): regulatory particle non-ATPase 12B [K03031]
  PAF1 (AT5G42790): proteasome alpha subunit F1 [K02725; EC 3.4.25.1]
  RPT4A (AT5G43010): regulatory particle triple-A ATPase 4A [K03064]
  DSS1(V) (AT5G45010): DSS1 homolog on chromosome V [K10881]
  AT5G45620: Proteasome component (PCI) domain protein [K03039]
  AT5G57950: 26S proteasome regulatory subunit [K06693]
  RPT3 (AT5G58290): regulatory particle triple-A ATPase 3 [K03063]
  RPN5B (AT5G64760): regulatory particle non-ATPase subunit 5B [K03035]
  PAD2 (AT5G66140): proteasome alpha subunit D2 [K02731; EC 3.4.25.1]

This pathway is Proteasome - Arabidopsis thaliana (thale cress).
KEGG pathway ath03050
Class: Genetic Information Processing > Folding, sorting and degradation

The proteasome is a protein-destroying apparatus involved in many essential cellular functions, such as regulation of cell cycle, cell differentiation, signal transduction pathways, antigen processing for appropriate immune responses, stress signaling, inflammatory responses, and apoptosis. It is capable of degrading a variety of cellular proteins in a rapid and timely fashion and most substrate proteins are modified by ubiquitin before their degradation by the proteasome. The proteasome is a large protein complex consisting of a proteolytic core called the 20S particle and ancillary factors that regulate its activity in various ways. The most common form is the 26S proteasome containing one 20S core particle and two 19S regulatory particles that enable the proteasome to degrade ubiquitinated proteins by an ATP-dependent mechanism. Another form is the immunoproteasome containing two 11S regulatory particles, PA28 alpha and PA28 beta, which are induced by interferon gamma under the conditions of intensified immune response. Other regulatory particles include PA28 gamma and PA200. Although PA28 gamma also belongs to a family of activators of the 20S proteasome, it is localized within the nucleus and forms a homoheptamer. PA28 gamma has been implicated in the regulation of cell cycle progression and apoptosis. PA200 has been identified as a large nuclear protein that stimulates proteasomal hydrolysis of peptides.

Related pathways:
  Ubiquitin mediated proteolysis

References:
  Hirano Y et al. Large- and small-scale purification of mammalian 26S proteasomes. Methods Enzymol 399:227-40 (2005) doi:10.1016/S0076-6879(05)99015-0
  Saeki Y and Tanaka K. Cell biology: two hands for degradation. Nature 453:460-1 (2008) doi:10.1038/453460a
  Smith DM et al. Proteasomes and their associated ATPases: a destructive combination. J Struct Biol 156:72-83 (2006) doi:10.1016/j.jsb.2006.04.012
  Strehl B et al. Interferon-gamma, the functional plasticity of the ubiquitin-proteasome system, and MHC class I antigen processing. Immunol Rev 207:19-30 (2005) doi:10.1111/j.0105-2896.2005.00308.x
  Darwin KH. Prokaryotic ubiquitin-like protein (Pup), proteasomes and pathogenesis. Nat Rev Microbiol 7:485-91 (2009) doi:10.1038/nrmicro2148
  Tomko RJ Jr and Hochstrasser M. Molecular architecture and assembly of the eukaryotic proteasome. Annu Rev Biochem 82:415-45 (2013) doi:10.1146/annurev-biochem-060410-150257
  Budenholzer L et al. Proteasome Structure and Assembly. J Mol Biol 429:3500-3524 (2017) doi:10.1016/j.jmb.2017.05.027
  Cloos J et al. (Immuno)proteasomes as therapeutic target in acute leukemia. Cancer Metastasis Rev 36:599-615 (2017) doi:10.1007/s10555-017-9699-4
  Sakata E et al. Localization of the proteasomal ubiquitin receptors Rpn10 and Rpn13 by electron cryomicroscopy. Proc Natl Acad Sci U S A 109:1479-84 (2012) doi:10.1073/pnas.1119394109
